Entner-Doudoroff pathway in Streptobacillus moniliformis DSM 12112

Genome GCF_000024565.1 (Fusobacteriota); 1 of 1 orthologous groups present.

- Eda, 2-keto-3-deoxy-6-phosphogluconate aldolase (COG0800; EC 4.1.2.14): SMON_RS00580 (WP_041794192.1, 215 aa)
